Pathway: Fructose and mannose metabolism - Campylobacter corcagiensis
KEGG pathway ccor00051
Organism: Campylobacter corcagiensis (Prokaryotes > Bacteria > Campylobacterota > Campylobacter)
Derived from the reference map by orthology, which does not show that the pathway is active here.
Class: Metabolism > Carbohydrate metabolism

Reactions:
- D-Mannose 6-phosphate <=> D-Mannose 1-phosphate (R01818, EC 5.4.2.8). Catalysed by phosphomannomutase / phosphoglucomutase: CCORG_1185.
- D-Fructose 1,6-bisphosphate => D-Fructose 6-phosphate. D-Fructose 1,6-bisphosphate + H2O <=> D-Fructose 6-phosphate + Orthophosphate (R00762, EC 3.1.3.11). Catalysed by fructose-1,6-bisphosphatase I: fbp (CCORG_1106).
- D-Fructose 1,6-bisphosphate <=> D-Glyceraldehyde 3-phosphate. D-Fructose 1,6-bisphosphate <=> Glycerone phosphate + D-Glyceraldehyde 3-phosphate (R01068, EC 4.1.2.13). Catalysed by fructose-bisphosphate aldolase, class II: fbaA (CCORG_1003).
- D-Glyceraldehyde 3-phosphate <=> Glycerone phosphate (R01015, EC 5.3.1.1). Catalysed by triosephosphate isomerase (TIM): tpiA (CCORG_0279).
- D-Fructose 1-phosphate <=> Glycerone phosphate + D-Glyceraldehyde (R02568, EC 4.1.2.13). Catalysed by fructose-bisphosphate aldolase, class II: fbaA.
- L-Fuculose 1-phosphate => (S)-Lactaldehyde + Glycerone phosphate. L-Fuculose 1-phosphate <=> Glycerone phosphate + (S)-Lactaldehyde (R02262, EC 4.1.2.17). Catalysed by L-fuculose-phosphate aldolase: CCORG_1210.
- D-Allose 6-phosphate <=> D-Allulose 6-phosphate (R09030, EC 5.3.1.6). Catalysed by ribose 5-phosphate isomerase B: rpiB (CCORG_1098).
